A KEGG organism pathway
Organism: Corynebacterium pseudotuberculosis Ft_2193/67 (Prokaryotes > Bacteria > Actinomycetota > Corynebacterium)
Projected from a reference pathway through KEGG orthologs, so not all of it need apply to this organism.

[Reactions]
* L-Aspartate => 4-Phospho-L-aspartate. ATP + L-Aspartate <=> ADP + 4-Phospho-L-aspartate (R00480, EC 2.7.2.4). Catalysed by aspartate kinase: CPTC_00495.
* Pyruvate + L-Aspartate 4-semialdehyde => (2S,4S)-4-Hydroxy-2,3,4,5-tetrahydrodipicolinate. L-Aspartate 4-semialdehyde + Pyruvate <=> (2S,4S)-4-Hydroxy-2,3,4,5-tetrahydrodipicolinate + H2O (R10147, EC 4.3.3.7). Catalysed by 4-hydroxy-tetrahydrodipicolinate synthase: CPTC_00720, CPTC_01837, CPTC_02233.
* (2S,4S)-4-Hydroxy-2,3,4,5-tetrahydrodipicolinate => 2,3,4,5-Tetrahydrodipicolinate. 2,3,4,5-Tetrahydrodipicolinate + NAD+ + H2O <=> (2S,4S)-4-Hydroxy-2,3,4,5-tetrahydrodipicolinate + NADH + H+ (R04198, EC 1.17.1.8). Catalysed by 4-hydroxy-tetrahydrodipicolinate reductase: CPTC_01840.
* (2S,4S)-4-Hydroxy-2,3,4,5-tetrahydrodipicolinate => 2,3,4,5-Tetrahydrodipicolinate. 2,3,4,5-Tetrahydrodipicolinate + NADP+ + H2O <=> (2S,4S)-4-Hydroxy-2,3,4,5-tetrahydrodipicolinate + NADPH + H+ (R04199, EC 1.17.1.8). Catalysed by 4-hydroxy-tetrahydrodipicolinate reductase: CPTC_01840.

[Other genes on the map]
* CPTC_00492: Aspartate-semialdehyde dehydrogenase [K00133; EC 1.2.1.11]

This pathway is Monobactam biosynthesis - Corynebacterium pseudotuberculosis Ft_2193/67.
KEGG pathway cpsf00261
Class: Metabolism > Biosynthesis of other secondary metabolites
